# Teichoic acid biosynthesis - Candidatus Atelocyanobacterium thalassa
KEGG pathway cyu00552
Organism: Candidatus Atelocyanobacterium thalassa (Prokaryotes > Bacteria > Cyanobacteriota > Atelocyanobacterium)
Derived from the reference map by orthology, which does not show that the pathway is active here.
Class: Metabolism > Glycan biosynthesis and metabolism

## Reactions
- di-trans,poly-cis-Undecaprenyl diphosphate => di-trans,poly-cis-Undecaprenyl phosphate. di-trans,poly-cis-Undecaprenyl diphosphate + H2O <=> di-trans,poly-cis-Undecaprenyl phosphate + Orthophosphate (R05627, EC 3.6.1.27). Catalysed by undecaprenyl-diphosphatase: UCYN_09190.
- UDP-N-acetyl-D-glucosamine + di-trans,poly-cis-Undecaprenyl phosphate => N-Acetyl-alpha-D-glucosaminyl-diphospho-ditrans,octacis-undecaprenol. UDP-N-acetyl-D-glucosamine + di-trans,poly-cis-Undecaprenyl phosphate <=> N-Acetyl-alpha-D-glucosaminyl-diphospho-ditrans,octacis-undecaprenol + UMP (R12859, EC 2.7.8.33). Catalysed by UDP-GlcNAc:undecaprenyl-phosphate/decaprenyl-phosphate GlcNAc-1-phosphate transferase: UCYN_05480.
- N-Acetyl-alpha-D-glucosaminyl-diphospho-ditrans,octacis-undecaprenol + UDP-N-acetyl-D-mannosamine => N-Acetyl-beta-D-mannosaminyl-(1->4)-N-acetyl-alpha-D-glucosaminyl-diphospho-ditrans,octacis-undecaprenol. UDP-N-acetyl-D-mannosamine + N-Acetyl-alpha-D-glucosaminyl-diphospho-ditrans,octacis-undecaprenol <=> N-Acetyl-beta-D-mannosaminyl-(1->4)-N-acetyl-alpha-D-glucosaminyl-diphospho-ditrans,octacis-undecaprenol + UDP (R06129, EC 2.4.1.187). Catalysed by N-acetylglucosaminyldiphosphoundecaprenol N-acetyl-beta-D-mannosaminyltransferase: UCYN_08220.

## Other genes on the map
- UCYN_07000: cell envelope-related transcriptional attenuator [K01005; EC 2.7.8.-]
